Path2Models BMID000000141186: Peptidoglycan biosynthesis
Organism: Listeria innocua serovar 6a (strain CLIP 11262)
13 reactions and 10 genes.
The model assigns no subsystems; reactions are grouped by the KEGG pathway of their KEGG reaction, so a group may be only a fragment of its pathway. Arrows are two-way because the pipeline did not curate directions.

1. UDP-N-acetylmuramoyl-L-alanyl-D-glutamyl-meso-2,6-diaminoheptanedioate:D-alanyl-D-alanine ligase(ADP-forming), EC 6.3.2.10, 6.3.2.15
   H(+) + UDP-N-acetylmuramoyl-L-alanyl-D-glutamyl-6-carboxy-L-lysyl-D-alanyl-D-alanine + ADP + phosphate <=> UDP-N-acetylmuramoyl-L-alanyl-D-gamma-glutamyl-meso-2,6-diaminoheptanedioate(4-) + ATP + D-alanyl-D-alanine  (intracellular)
   Genes: LIN_RS04350
   KEGG R04617

2. D-alanine:D-alanine ligase (ADP-forming), EC 6.3.2.4
   H(+) + D-alanyl-D-alanine + ADP + phosphate <=> 2 D-alanine zwitterion + ATP  (intracellular)
   Genes: LIN_RS04345
   KEGG R01150

3. UDP-N-acetylmuramoyl-L-alanyl-D-glutamyl-L-lysine:alanyl-D-alanine ligase (ADP-forming), EC 6.3.2.10
   H(+) + ADP + UDP-N-acetyl-alpha-D-muramoyl-L-alanyl-gamma-D-glutamyl-L-lysyl-D-alanyl-D-alanine + phosphate <=> ATP + D-alanyl-D-alanine + UDP-N-acetylmuramoyl-L-alanyl-D-gamma-glutamyl-L-lysine(3-)  (intracellular)
   Genes: LIN_RS04350
   KEGG R04573

4. UDP-N-acetylmuramoyl-L-alanyl-D-glutamate:(L)-meso-2,6-diaminoheptanedioate gamma-ligase (ADP-forming), EC 6.3.2.13
   H(+) + UDP-N-acetylmuramoyl-L-alanyl-D-gamma-glutamyl-meso-2,6-diaminoheptanedioate(4-) + ADP + phosphate <=> ATP + meso-2,6-diaminopimelic acid dizwitterion + UDP-N-acetylmuramoyl-L-alanyl-D-glutamate(4-)  (intracellular)
   Genes: LIN_RS11015
   KEGG R02788

5. UDP-N-acetylmuramoyl-L-alanine:D-glutamate ligase(ADP-forming), EC 6.3.2.9
   H(+) + ADP + phosphate + UDP-N-acetylmuramoyl-L-alanyl-D-glutamate(4-) <=> UDP-N-acetylmuramoyl-L-alaninate(3-) + ATP + D-glutamate  (intracellular)
   Genes: murD
   KEGG R02783

6. UDP-N-acetylmuramate:L-alanine ligase (ADP-forming), EC 6.3.2.8
   H(+) + UDP-N-acetylmuramoyl-L-alaninate(3-) + ADP + phosphate <=> ATP + L-alanine zwitterion + UDP-N-acetyl-alpha-D-muramate  (intracellular)
   Genes: murC
   KEGG R03193

7. UDP-N-acetylmuramate:NADP+ oxidoreductase, EC 1.1.1.158
   H(+) + NADH(2-) + UDP-N-acetyl-3-O-(1-carboxylatovinyl)-alpha-D-glucosamine <=> UDP-N-acetyl-alpha-D-muramate + NAD(+)  (intracellular)
   Genes: murB
   KEGG R03191

8. UDP-N-acetylmuramate:NADP+ oxidoreductase, EC 1.1.1.158
   H(+) + UDP-N-acetyl-3-O-(1-carboxylatovinyl)-alpha-D-glucosamine + NADPH <=> NADP(+) + UDP-N-acetyl-alpha-D-muramate  (intracellular)
   Genes: murB
   KEGG R03192

9. UDP-N-acetyl-D-glucosamine:N-acetyl-alpha-D-muramyl(oyl-L-Ala-gamma-D-Glu-L-Lys-D-Ala-D-Ala)-diphosphoundecaprenol 4-beta-N-acetylglucosaminlytransferase, EC 2.4.1.227
   H(+) + undecaprenyldiphosphonato-N-acetyl-(N-acetylglucosaminyl)muramoyl-L-alanyl-gamma-D-glutamyl-L-lysyl-D-alanyl-D-alanine + UDP <=> undecaprenyldiphosphonato-N-acetylmuramoyl-L-alanyl-D-gamma-glutamyl-L-lysyl-D-alanyl-D-alanine + UDP-N-acetyl-alpha-D-glucosamine(2-)  (intracellular)
   Genes: murG
   KEGG R05662, R06173

10. UDPMurAc(oyl-L-Ala-D-gamma-Glu-L-Lys-D-Ala-D-Ala):undecaprenyl-phosphate phospho-N-acetylmuramoyl-pentapeptide-transferase, EC 2.7.8.13
   undecaprenyldiphosphonato-N-acetylmuramoyl-L-alanyl-D-gamma-glutamyl-L-lysyl-D-alanyl-D-alanine + UMP(2-) <=> UDP-N-acetyl-alpha-D-muramoyl-L-alanyl-gamma-D-glutamyl-L-lysyl-D-alanyl-D-alanine + ditrans,octacis-undecaprenyl phosphate  (intracellular)
   Genes: mraY
   KEGG R05629

11. UDP-N-acetylmuramoyl-L-alanyl-gamma-D-glutamyl-meso-2,6-diaminopimeloyl-D-alanyl-D-alanine:undecaprenyl-phosphate phospho-N-acetylmuramoyl-pentapeptide-transferase, EC 2.7.8.13
   UDP-N-acetylmuramoyl-L-alanyl-D-glutamyl-6-carboxy-L-lysyl-D-alanyl-D-alanine + ditrans,octacis-undecaprenyl phosphate <=> N-acetylmuramoyl-L-alanyl-D-glutamyl-meso-2,6-diaminopimelyl-D-alanyl-D-alanine-diphosphoundecaprenol + UMP(2-)  (intracellular)
   Genes: mraY
   KEGG R05630

12. UDP-N-acetyl-D-glucosamine:undecaprenyl-diphospho-N-acetylmuramoyl-L-alanyl-gamma-D-glutamyl-meso-2,6-diaminopimeloyl-D-alanyl-D-alanine 4-beta-N-acetylglucosaminlytransferase, EC 2.4.1.227
   H(+) + N-acetylmuramoyl-L-alanyl-D-glutamyl-meso-2,6-diaminopimelyl-D-alanyl-D-alanine-diphosphoundecaprenyl-N-acetylglucosamine + UDP <=> N-acetylmuramoyl-L-alanyl-D-glutamyl-meso-2,6-diaminopimelyl-D-alanyl-D-alanine-diphosphoundecaprenol + UDP-N-acetyl-alpha-D-glucosamine(2-)  (intracellular)
   Genes: murG
   KEGG R05032, R06174

13. Phosphoenolpyruvate:UDP-N-acetyl-D-glucosamine 1-carboxyvinyl-transferase, EC 2.5.1.7
   UDP-N-acetyl-alpha-D-glucosamine(2-) + phosphoenolpyruvate <=> UDP-N-acetyl-3-O-(1-carboxylatovinyl)-alpha-D-glucosamine + phosphate  (intracellular)
   Genes: murA or LIN_RS13955
   KEGG R00660

Genes: LIN_RS04350, LIN_RS11015, murC, murD, LIN_RS04345, murA, LIN_RS13955, murB, murG, mraY